UMP biosynthesis via de novo pathway in Cocleimonas flava

Class: Pyrimidine metabolism. Proteins placed by automatic annotation (unreviewed entries).

Sub-pathway: (S)-dihydroorotate from bicarbonate
Step 1 of 3: carbamoyl-phosphate synthase (glutamine-hydrolyzing) (EC 6.3.5.5); glutaminase (EC 3.5.1.2). Genes: carA (EV695_1404, A0A4R1F2Z9)
  hydrogencarbonate + L-glutamine + 2 ATP + H2O = carbamoyl phosphate + L-glutamate + 2 ADP + phosphate + 2 H(+) [RHEA:18633]
  L-glutamine + H2O = L-glutamate + NH4(+) [RHEA:15889]
Step 1 of 3: carbamoyl-phosphate synthase (glutamine-hydrolyzing) (EC 6.3.5.5); carbamoyl-phosphate synthase (ammonia) (EC 6.3.4.16). Genes: carB (EV695_1403, A0A4R1EZI6)
  hydrogencarbonate + L-glutamine + 2 ATP + H2O = carbamoyl phosphate + L-glutamate + 2 ADP + phosphate + 2 H(+) [RHEA:18633]
  hydrogencarbonate + NH4(+) + 2 ATP = carbamoyl phosphate + 2 ADP + phosphate + 2 H(+) [RHEA:18029]
Step 2 of 3: aspartate carbamoyltransferase (EC 2.1.3.2). Genes: pyrB (EV695_3999, A0A4R1EU11)
  carbamoyl phosphate + L-aspartate = N-carbamoyl-L-aspartate + phosphate + H(+) [RHEA:20013]
Step 3 of 3: dihydroorotase (EC 3.5.2.3). Genes: pyrC (EV695_3986, A0A4R1EPL3)
  (S)-dihydroorotate + H2O = N-carbamoyl-L-aspartate + H(+) [RHEA:24296]

Sub-pathway: orotate from (S)-dihydroorotate (quinone route)
Step 1 of 1: dihydroorotate dehydrogenase (quinone) (EC 1.3.5.2). Genes: pyrD (EV695_1345, A0A4R1EYE0)
  (S)-dihydroorotate + a quinone = orotate + a quinol [RHEA:30187]

Sub-pathway: UMP from orotate
Step 1 of 2: orotate phosphoribosyltransferase (EC 2.4.2.10). Genes: pyrE (EV695_1420, A0A4R1F0Y1)
  orotidine 5'-phosphate + diphosphate = orotate + 5-phospho-alpha-D-ribose 1-diphosphate [RHEA:10380]
Step 2 of 2: orotidine-5'-phosphate decarboxylase (EC 4.1.1.23). Genes: pyrF (EV695_1249, A0A4V2P8R2)
  orotidine 5'-phosphate + H(+) = UMP + CO2 [RHEA:11596]
